# CDase
Organism: Drosophila melanogaster
Protein name: Pan-ceramidase

Receptors in cell-cell communication lists:
1. Ca-Ma2d: listed by FlyPhoneDB2; other; low rank; prediction
2. Itgbn (Integrin beta-nu): listed by FlyPhoneDB2; other; low rank; prediction
3. N (Neurogenic locus Notch protein): listed by FlyPhoneDB2; other; low rank; prediction
4. mew (Integrin alpha-PS1): listed by FlyPhoneDB2; other; low rank; prediction
5. sas (Putative epidermal cell surface receptor): listed by FlyPhoneDB2; other; low rank; prediction
6. ttv (Exostosin-1): listed by FlyPhoneDB2; other; low rank; prediction